Organism: Oropetium thomaeum
Source: MapMan bin assignment (PLAZA 5.0)

Genes assigned to this bin (1):
- Ot_Chr6_gn37088

MapMan bin: Photosynthesis > photophosphorylation > cytochrome b6/f complex > assembly > CCB cytochrome b6 maturation system (system IV) > assembly factor (CCB4)
Identifier: 1.1.2.9.1.4
Parent bin: Photosynthesis > photophosphorylation > cytochrome b6/f complex > assembly > CCB cytochrome b6 maturation system (system IV)
